ABC transporters - Thiocapsa sp. M50B4
KEGG pathway thim02010
Organism: Thiocapsa sp. M50B4 (Prokaryotes > Bacteria > other Gammaproteobacteria > Thiocapsa)
Genes are placed on KEGG's reference pathway by orthology. The organism may not use every step.
Class: Environmental Information Processing > Membrane transport

## Interactions and regulation (reference wiring, genes placed by orthology)
Key: -> activation, -| inhibition, => induced expression, =| repressed expression, --- binding, -+- dissociation, ..> indirect effect, -/- lost interaction, ... state change.
Orthophosphate is linked to the complex of KFB96_02660 [pstB]/KFB96_14135 [pstB] + pstA + pstC + pstS/KFB96_12180 [pstS]/KFB96_14150 [pstS] (relation type not given)
Orthophosphoric monoester is linked to the complex of phnC + phnE + phnD (relation type not given)
Lipopolysaccharide is linked to the complex of KFB96_06630 [wzt]/KFB96_07800 [wzt]/KFB96_19645 [wzt] + KFB96_06990 [wzm]/KFB96_07805 [wzm]/KFB96_19640 [wzm] (relation type not given)
Fe3+ is linked to the complex of KFB96_03820 [afuC] + KFB96_03825 [afuB] + KFB96_03830 [afuA] (relation type not given)
Molybdate is linked to the complex of modC + modB + modA (relation type not given)
Lipoprotein is linked to the complex of lolD + KFB96_22855 [lolC_E_F] (relation type not given)
Putrescine is linked to the complex of KFB96_02445 [potI] + potA + KFB96_02460 [potF] (relation type not given)
Lipopolysaccharide is linked to the complex of lptB + lptG + lptF (relation type not given)
Heme is linked to the complex of ccmA + ccmB + ccsA (relation type not given)
Betaine/Choline/L-Proline is linked to the complex of KFB96_17210 [proV] + KFB96_17215 [proW] + KFB96_17220 [proX] (relation type not given)
Betaine/Choline/L-Proline is linked to the complex of KFB96_03405 [opuA] + KFB96_03400 [opuC] (relation type not given)
Urea is linked to the complex of urtE + urtD + urtC + urtB + urtA (relation type not given)
Phospholipid is linked to the complex of KFB96_09275 [mlaF]/KFB96_15460 [mlaF]/KFB96_21605 [mlaF] + mlaE/KFB96_09280 [mlaE]/KFB96_21600 [mlaE] + KFB96_15445 [mlaC]/KFB96_19190 [mlaC] + mlaD/KFB96_09270 [mlaD]/KFB96_21610 [mlaD] + KFB96_15440 [mlaB] (relation type not given)
Zinc cation is linked to the complex of KFB96_23235 [znuC] + KFB96_23240 [znuB] + KFB96_23230 [znuA] (relation type not given)
Cobalt ion is linked to the complex of cbiQ + cbiM + KFB96_25535 [cbiO] (relation type not given)
Nickel is linked to the complex of cbiQ + cbiM + KFB96_25535 [cbiO] + KFB96_10745 [cbiK]/KFB96_21640 [cbiK] (relation type not given)

## Genes
modA (KFB96_08060): molybdate ABC transporter substrate-binding protein [K02020]
modB (KFB96_08065): molybdate ABC transporter permease subunit [K02018]
modC (KFB96_08070): molybdenum ABC transporter ATP-binding protein [K02017; EC 7.3.2.5]
KFB96_03830: Fe(3+) ABC transporter substrate-binding protein [K02012]
KFB96_03825: iron ABC transporter permease [K02011]
KFB96_03820: ABC transporter ATP-binding protein [K02010; EC 7.2.2.7]
KFB96_02460: polyamine ABC transporter substrate-binding protein [K11073]
KFB96_02445: ABC transporter permease subunit [K11074]
potA (KFB96_02455): polyamine ABC transporter ATP-binding protein [K11076; EC 7.6.2.16]
KFB96_17220: glycine betaine ABC transporter substrate-binding protein [K02002]
KFB96_17215: proline/glycine betaine ABC transporter permease [K02001]
KFB96_17210: glycine betaine/L-proline ABC transporter ATP-binding protein [K02000; EC 7.6.2.9]
KFB96_03400: ABC transporter permease subunit [K05845]
KFB96_03405: ATP-binding cassette domain-containing protein [K05847; EC 7.6.2.9]
KFB96_15445: ABC transporter substrate-binding protein [K07323]
KFB96_19190: ABC transporter substrate-binding protein [K07323]
KFB96_09270: MCE family protein [K02067]
mlaD (KFB96_15450): outer membrane lipid asymmetry maintenance protein MlaD [K02067]
KFB96_21610: MCE family protein [K02067]
KFB96_09280: ABC transporter permease [K02066]
mlaE (KFB96_15455): lipid asymmetry maintenance ABC transporter permease subunit MlaE [K02066]
KFB96_21600: ABC transporter permease [K02066]
KFB96_15440: STAS domain-containing protein [K07122]
KFB96_09275: ATP-binding cassette domain-containing protein [K02065]
KFB96_15460: ABC transporter ATP-binding protein [K02065]
KFB96_21605: ATP-binding cassette domain-containing protein [K02065]
pstS (KFB96_02610): phosphate ABC transporter substrate-binding protein PstS [K02040]
pstS (KFB96_02655): phosphate ABC transporter substrate-binding protein PstS [K02040]
pstS (KFB96_02675): phosphate ABC transporter substrate-binding protein PstS [K02040]
KFB96_12180: substrate-binding domain-containing protein [K02040]
KFB96_14150: PstS family phosphate ABC transporter substrate-binding protein [K02040]
pstC (KFB96_02670): phosphate ABC transporter permease subunit PstC [K02037]
pstC (KFB96_14145): phosphate ABC transporter permease subunit PstC [K02037]
pstA (KFB96_02665): phosphate ABC transporter permease PstA [K02038]
KFB96_02660: phosphate ABC transporter ATP-binding protein [K02036; EC 7.3.2.1]
KFB96_14135: phosphate ABC transporter ATP-binding protein [K02036; EC 7.3.2.1]
phnD (KFB96_21465): phosphate/phosphite/phosphonate ABC transporter substrate-binding protein [K02044]
phnE (KFB96_21475): phosphonate ABC transporter, permease protein PhnE [K02042]
phnE (KFB96_21480): phosphonate ABC transporter, permease protein PhnE [K02042]
phnC (KFB96_21470): phosphonate ABC transporter ATP-binding protein [K02041; EC 7.3.2.2]
urtA (KFB96_19155): urea ABC transporter substrate-binding protein [K11959]
urtB (KFB96_19160): urea ABC transporter permease subunit UrtB [K11960]
urtC (KFB96_19165): urea ABC transporter permease subunit UrtC [K11961]
urtD (KFB96_19170): urea ABC transporter ATP-binding protein UrtD [K11962]
urtE (KFB96_19180): urea ABC transporter ATP-binding subunit UrtE [K11963]
KFB96_23230: zinc ABC transporter substrate-binding protein [K09815]
KFB96_23240: metal ABC transporter permease [K09816]
KFB96_23235: ABC transporter ATP-binding protein [K09817; EC 7.2.2.20]
cbiM (KFB96_09285): cobalt transporter CbiM [K02007]
cbiM (KFB96_25520): cobalt transporter CbiM [K02007]
cbiQ (KFB96_25530): cobalt ECF transporter T component CbiQ [K02008]
KFB96_25535: ABC transporter ATP-binding protein [K02006]
KFB96_10745: DUF4198 domain-containing protein [K10094]
KFB96_21640: DUF4198 domain-containing protein [K10094]
KFB96_10740: hypothetical protein [K16915]
KFB96_25525: hypothetical protein [K16915]
KFB96_06990: ABC transporter permease [K09690]
KFB96_07805: ABC transporter permease [K09690]
KFB96_19640: ABC transporter permease [K09690]
KFB96_06630: ATP-binding cassette domain-containing protein [K09691; EC 7.5.2.14]
KFB96_07800: ABC transporter ATP-binding protein [K09691; EC 7.5.2.14]
KFB96_19645: DUF29 family protein [K09691; EC 7.5.2.14]
KFB96_22855: lipoprotein-releasing ABC transporter permease subunit [K09808]
lolD (KFB96_22860): lipoprotein-releasing ABC transporter ATP-binding protein LolD [K09810; EC 7.6.2.-]
ccmD (KFB96_01470): heme exporter protein CcmD [K02196]
ccsA (KFB96_01475): cytochrome c biogenesis protein CcsA [K02195]
ccmB (KFB96_01480): heme exporter protein CcmB [K02194]
ccmA (KFB96_01485): cytochrome c biogenesis heme-transporting ATPase CcmA [K02193; EC 7.6.2.5]
lptF (KFB96_02435): LPS export ABC transporter permease LptF [K07091]
lptG (KFB96_11540): LPS export ABC transporter permease LptG [K11720]
lptB (KFB96_15495): LPS export ABC transporter ATP-binding protein [K06861; EC 7.5.2.5]
ftsX (KFB96_17020): permease-like cell division protein FtsX [K09811]
ftsE (KFB96_17015): cell division ATP-binding protein FtsE [K09812]
msbA (KFB96_10295): lipid [K11085; EC 7.5.2.6]
KFB96_24150: ABC transporter ATP-binding protein/permease [K24821]
cydC (KFB96_21755): thiol reductant ABC exporter subunit CydC [K16012]
cydD (KFB96_21750): thiol reductant ABC exporter subunit CydD [K16013]
KFB96_20685: ABC transporter ATP-binding protein/permease [K02471]
